Purine and Pyrimidine Biosynthesis in Croceicoccus naphthovorans PQ 2
Subsystem of EMBL GEMs Croceicoccus naphthovorans PQ 2, a genome-scale metabolic model of Croceicoccus naphthovorans PQ 2. It holds 22 reactions and 21 genes.
The model file names no subsystems; reactions are grouped by the subsystem or pathway that their identifiers have in BiGG, VMH, KEGG or MetaCyc, so a group may be only a fragment of its pathway.

- L-Aspartate + GTP + IMP -> N6-(1,2-Dicarboxyethyl)-AMP + GDP + 2 H+ + Phosphate in the cytosol. Adenylosuccinate synthase (EC 6.3.4.4), encoded by WP_047820050.1.
- N6-(1,2-Dicarboxyethyl)-AMP <-> AMP + Fumarate in the cytosol. Adenylsuccinate lyase (EC 4.3.2.2), encoded by WP_047820359.1.
- (S)-2-[5-Amino-1-(5-phospho-D-ribosyl)imidazole-4-carboxamido]succinate <-> 5-Amino-1-(5-Phospho-D-ribosyl)imidazole-4-carboxamide + Fumarate in the cytosol. Adenylosuccinate lyase (EC 4.3.2.2), encoded by WP_047820359.1.
- 10-Formyltetrahydrofolate + 5-Amino-1-(5-Phospho-D-ribosyl)imidazole-4-carboxamide <-> 5-Formamido-1-(5-phospho-D-ribosyl)imidazole-4-carboxamide + 5,6,7,8-Tetrahydrofolate in the cytosol. Phosphoribosylaminoimidazolecarboxamide formyltransferase (EC 2.1.2.3), encoded by WP_047819653.1.
- H2O + IMP <-> 5-Formamido-1-(5-phospho-D-ribosyl)imidazole-4-carboxamide in the cytosol. IMP cyclohydrolase (EC 3.5.4.10), encoded by WP_047819653.1.
- 10-Formyltetrahydrofolate + N1-(5-Phospho-D-ribosyl)glycinamide <-> N2-Formyl-N1-(5-phospho-D-ribosyl)glycinamide + H+ + 5,6,7,8-Tetrahydrofolate in the cytosol. Phosphoribosylglycinamide formyltransferase (EC 2.1.2.2), encoded by WP_047823200.1.
- ATP + N2-Formyl-N1-(5-phospho-D-ribosyl)glycinamide + L-Glutamine + H2O -> ADP + 2-(Formamido)-N1-(5-phospho-D-ribosyl)acetamidine + L-Glutamate + H+ + Phosphate in the cytosol. Phosphoribosylformylglycinamidine synthase (EC 6.3.5.3), encoded by WP_047820449.1 or WP_047820862.1.
- ATP + 2-(Formamido)-N1-(5-phospho-D-ribosyl)acetamidine -> ADP + 5-amino-1-(5-phospho-D-ribosyl)imidazole + 2 H+ + Phosphate in the cytosol. Phosphoribosylaminoimidazole synthase (EC 6.3.3.1), encoded by WP_047819877.1.
- L-Aspartate + Carbamoyl phosphate -> N-Carbamoyl-L-aspartate + H+ + Phosphate in the cytosol. Aspartate carbamoyltransferase (EC 2.1.3.2), encoded by WP_047821874.1.
- (S)-Dihydroorotate + H2O <-> N-Carbamoyl-L-aspartate + H+ in the cytosol. Dihydroorotase (EC 3.5.2.3), encoded by WP_047821261.1 or WP_047824170.1 or WP_053058995.1.
- ATP + L-Glutamine + H2O + UTP -> ADP + CTP + L-Glutamate + 2 H+ + Phosphate in the cytosol. CTP synthase (glutamine) (EC 6.3.4.2), encoded by WP_047820649.1.
- (S)-Dihydroorotate + Ubiquinone-8 -> Orotate + Ubiquinol-8 in the cytosol. Dihydoorotic acid dehydrogenase (quinone8), encoded by WP_047822438.1.
- Orotidine 5'-phosphate + Diphosphate <-> Orotate + 5-Phospho-alpha-D-ribose 1-diphosphate in the cytosol. Orotate phosphoribosyltransferase (EC 2.4.2.10), encoded by WP_047821302.1.
- L-Glutamine + H2O + 5-Phospho-alpha-D-ribose 1-diphosphate -> L-Glutamate + Diphosphate + 5-Phospho-beta-D-ribosylamine in the cytosol. Glutamine phosphoribosyldiphosphate amidotransferase (EC 2.4.2.14), encoded by WP_047821111.1.
- ATP + Glycine + 5-Phospho-beta-D-ribosylamine <-> ADP + N1-(5-Phospho-D-ribosyl)glycinamide + H+ + Phosphate in the cytosol. Phosphoribosylglycinamide synthase (EC 6.3.4.13), encoded by WP_047819877.1 or WP_047822411.1.
- (S)-Dihydroorotate + Menaquinone 8 -> Menaquinol 8 + Orotate in the cytosol. Dihydroorotic acid (menaquinone-8), encoded by WP_047822438.1.
- H2O + IMP + NAD+ -> H+ + NADH + Xanthosine 5'-phosphate in the cytosol. IMP dehydrogenase (EC 1.1.1.205), encoded by WP_047821122.1.
- ATP + Ammonium + Xanthosine 5'-phosphate -> AMP + GMP + 2 H+ + Diphosphate in the cytosol. GMP synthase (EC 6.3.5.2), encoded by WP_047823897.1.
- DATP + GMP <-> DADP + GDP in the cytosol. Guanylate kinase  GMPdATP (EC 2.7.4.8), encoded by WP_047820513.1.
- ATP + L-Glutamine + H2O + Xanthosine 5'-phosphate -> AMP + L-Glutamate + GMP + 2 H+ + Diphosphate in the cytosol. GMP synthase (EC 6.3.5.2), encoded by WP_047823897.1.
- H+ + Orotidine 5'-phosphate -> CO2 + UMP in the cytosol. Orotidine-5'-phosphate decarboxylase (EC 4.1.1.23), encoded by WP_047820357.1.
- 5-amino-1-(5-phospho-D-ribosyl)imidazole-4-carboxylate + L-Aspartate + ATP -> (S)-2-[5-Amino-1-(5-phospho-D-ribosyl)imidazole-4-carboxamido]succinate + ADP + H+ + Phosphate in the cytosol. Phosphoribosylaminoimidazolesuccinocarboxamide synthase (EC 6.3.2.6), encoded by WP_047819889.1.

Genes: WP_047820359.1, WP_047820050.1, WP_047819653.1, WP_047821874.1, WP_047820649.1, WP_047822438.1, WP_047821261.1, WP_047824170.1, WP_053058995.1, WP_047823200.1, WP_047820513.1, WP_047821111.1, WP_047823897.1, WP_047821122.1, WP_047820357.1, WP_047821302.1, WP_047819877.1, WP_047822411.1, WP_047819889.1, WP_047820449.1, WP_047820862.1